L-valine biosynthesis in Streptomyces mangrovisoli

Class: Amino-acid biosynthesis. Proteins placed by automatic annotation (unreviewed entries).

Sub-pathway: L-valine from pyruvate
Step 1 of 4: acetolactate synthase (EC 2.2.1.6). Genes: WN71_010510 (A0A1J4P027), WN71_010515 (A0A1J4P2J9)
  2 pyruvate + H(+) = (2S)-2-acetolactate + CO2 [RHEA:25249]
Step 2 of 4: ketol-acid reductoisomerase (NADP(+)) (EC 1.1.1.86); ketol-acid reductoisomerase [NAD(P)(+)] (EC 1.1.1.383). Genes: ilvC (WN71_010520, A0A1J4P3B7)
  (2R)-2,3-dihydroxy-3-methylbutanoate + NADP(+) = (2S)-2-acetolactate + NADPH + H(+) [RHEA:22068]
  (2R,3R)-2,3-dihydroxy-3-methylpentanoate + NADP(+) = (S)-2-ethyl-2-hydroxy-3-oxobutanoate + NADPH + H(+) [RHEA:13493]
Step 3 of 4: dihydroxy-acid dehydratase (EC 4.2.1.9). Genes: ilvD (WN71_004110, A0A1J4P4S8)
  (2R,3R)-2,3-dihydroxy-3-methylpentanoate = (S)-3-methyl-2-oxopentanoate + H2O [RHEA:27694]
  (2R)-2,3-dihydroxy-3-methylbutanoate = 3-methyl-2-oxobutanoate + H2O [RHEA:24809]
Step 4 of 4: branched-chain-amino-acid transaminase (EC 2.6.1.42). Genes: WN71_010575 (A0A1J4P068)
  L-isoleucine + 2-oxoglutarate = (S)-3-methyl-2-oxopentanoate + L-glutamate [RHEA:24801]
  L-leucine + 2-oxoglutarate = 4-methyl-2-oxopentanoate + L-glutamate [RHEA:18321]
  L-valine + 2-oxoglutarate = 3-methyl-2-oxobutanoate + L-glutamate [RHEA:24813]
Step 4 of 4: branched-chain-amino-acid transaminase (EC 2.6.1.42). Genes: ilvE (WN71_032985, A0A1J4NPW6)
  L-isoleucine + 2-oxoglutarate = (S)-3-methyl-2-oxopentanoate + L-glutamate [RHEA:24801]
  L-valine + 2-oxoglutarate = 3-methyl-2-oxobutanoate + L-glutamate [RHEA:24813]
  L-leucine + 2-oxoglutarate = 4-methyl-2-oxopentanoate + L-glutamate [RHEA:18321]
